Organism: Setaria viridis
Source: MapMan bin assignment (PLAZA 5.0)

Genes assigned to this bin (3):
- LOC117857072 (large ribosomal subunit protein uL5)
- LOC117863527 (large ribosomal subunit protein uL5)
- Sevir.4G146900

MapMan bin: Protein biosynthesis > ribosome biogenesis > large ribosomal subunit (LSU) > LSU proteome > component RPL11
Identifier: 17.1.2.1.11
Parent bin: Protein biosynthesis > ribosome biogenesis > large ribosomal subunit (LSU) > LSU proteome
